Cell wall organisation > cutin and suberin > biosynthesis regulation
Spirodela polyrhiza, MapMan bin assignment (MapMan store resource 545)

Identifier: 21.9.3
Parent bin: Cell wall organisation > cutin and suberin
Child terms with annotated genes: Cell wall organisation > cutin and suberin > biosynthesis regulation > transcription factor (SHN) (1); Cell wall organisation > cutin and suberin > biosynthesis regulation > regulatory protein (CFL) (1)

Cell wall organisation > cutin and suberin > biosynthesis regulation > transcription factor (SHN) (1):
- spipo0g0090000

Cell wall organisation > cutin and suberin > biosynthesis regulation > regulatory protein (CFL) (1):
- spipo4g0060200
